RNA processing > organelle machinery > RNA modification > C-to-U RNA editing > PPR-type RNA editing factor activities > RNA editing factor (DYW7)
Secale cereale, MapMan bin assignment (PLAZA 5.0)

Identifier: 16.11.3.3.4.32
Parent bin: RNA processing > organelle machinery > RNA modification > C-to-U RNA editing > PPR-type RNA editing factor activities

Genes assigned to this bin (1):
- GWHGASIY021304
